Zfp277
Organism: Rattus norvegicus (translated from human by orthology)
Evidence: text mining, prediction, high-throughput screens or automatic expansion of pathway diagrams; not curated as such by hand
Identifier: A0A8I5ZM30

Text-mined or predicted regulation:
- Transcription factors without a cited paper, each regulates transcription of Zfp277: A0A8I5ZMQ8, Foxa1, Gata3, Hnf4a, Prdm14, Tfap2c [PAZAR, DoRothEA confidence D]; A6HTZ6 [ENCODE-proximal]